Sec pathway in Methylovulum psychrotolerans HV10 M2

Genome GCF_002209385.1 (Gammaproteobacteria); 8 of 9 orthologous groups present.

- SecA, Preprotein translocase subunit SecA (COG0653): CEK71_RS08850 (WP_088619055.1, 906 aa)
- SecB, Preprotein translocase subunit SecB (COG1952): CEK71_RS06615 (WP_088618646.1, 155 aa)
- SecE, Preprotein translocase subunit SecE (COG0690): CEK71_RS05290 (WP_088618408.1, 125 aa)
- SecG, Protein translocase subunit SecG (COG1314): CEK71_RS14390 (WP_088620031.1, 250 aa)
- SecY, Preprotein translocase subunit SecY (COG0201): CEK71_RS05125 (WP_088618379.1, 433 aa)
- Srp, Signal recognition particle GTPase Srp/Ffh (COG0541): CEK71_RS06755 (WP_088621528.1, 451 aa)
- FtsY, Signal recognition particle GTPase FtsY (COG0552): CEK71_RS00035 (WP_088617466.1, 651 aa)
- YidC, Membrane protein insertase Oxa1/YidC/SpoIIIJ (COG0706): CEK71_RS04475 (WP_088618260.1, 563 aa)
Not found in this genome: Oxa1 (COG1422)
